Citric Acid Cycle in Amphritea japonica ATCC BAA 1530 JAMM 1866
Subsystem of EMBL GEMs Amphritea japonica ATCC BAA 1530 JAMM 1866, a genome-scale metabolic model of Amphritea japonica ATCC BAA 1530 JAMM 1866. It holds 13 reactions and 16 genes.
The model file names no subsystems; reactions are grouped by the subsystem or pathway that their identifiers have in BiGG, VMH, KEGG or MetaCyc, so a group may be only a fragment of its pathway.

- CoA + S Succinyldihydrolipoamide -> Succinyl-CoA + Dihydrolipoamide in the cytosol. Oxoglutarate dehydrogenase (dihydrolipoamide S-succinyltransferase) (EC 2.3.1.61), encoded by WP_019621585.1.
- ATP + CoA + Succinate <-> ADP + Phosphate + Succinyl-CoA in the cytosol. Succinyl-CoA synthetase (ADP-forming) (EC 6.2.1.5), encoded by WP_019621587.1 and WP_019621588.1.
- Fumarate + H2O <-> L-Malate in the cytosol. Fumarase (EC 4.2.1.2), encoded by WP_019619943.1.
- L-Malate + NAD+ <-> H+ + NADH + Oxaloacetate in the cytosol. Malate dehydrogenase (EC 1.1.1.37), encoded by WP_019621831.1.
- Acetyl-CoA + H2O + Oxaloacetate -> Citrate + CoA + H+ in the cytosol. Citrate synthase (EC 2.3.3.3), encoded by WP_019621579.1.
- Citrate <-> Isocitrate in the cytosol. Aconitase (EC 4.2.1.3), encoded by WP_019622308.1 or WP_019622309.1.
- Cis-Aconitate + H2O <-> Isocitrate in the cytosol. Aconitase (half-reaction B, Isocitrate hydro-lyase) (EC 4.2.1.3), encoded by WP_019622308.1 or WP_019622309.1.
- Isocitrate + NADP+ <-> 2-Oxoglutarate + CO2 + NADPH in the cytosol. Isocitrate dehydrogenase (NADP) (EC 1.1.1.42), encoded by WP_019622318.1.
- 2-Oxoglutarate + CoA + NAD+ -> CO2 + NADH + Succinyl-CoA in the cytosol. 2-Oxogluterate dehydrogenase (EC 2.3.1.61), encoded by WP_019621584.1 and WP_019621585.1 and WP_019621586.1.
- Citrate <-> Cis-Aconitate + H2O in the cytosol. Aconitase (half-reaction A, Citrate hydro-lyase) (EC 4.2.1.3), encoded by WP_019622308.1 or WP_019622309.1.
- L-Malate + Ubiquinone-8 -> Oxaloacetate + Ubiquinol-8 in the cytosol. Malate dehydrogenase (ubiquinone 8 as acceptor), encoded by WP_019620625.1.
- L-Malate + Menaquinone 8 -> Menaquinol 8 + Oxaloacetate in the cytosol. Malate dehydrogenase (menaquinone 8 as acceptor), encoded by WP_019620625.1.
- FADH2 + Fumarate -> FAD + Succinate in the cytosol. Succinate dehydrogenase (EC 1.3.5.1), encoded by WP_019621581.1 and WP_019621582.1 and WP_019621583.1 and WP_026340104.1.